Lysine degradation - Brettanomyces nanus
KEGG pathway bnn00310
Organism: Brettanomyces nanus (Eukaryotes > Fungi > Ascomycetes > Pichiomycetes)
Derived from the reference map by orthology, which does not show that the pathway is active here.
Class: Metabolism > Amino acid metabolism

## Reactions
- 5-Oxopentanoate <=> Glutarate. 5-Oxopentanoate + NAD+ + H2O <=> Glutarate + NADH + H+ (R02401, EC 1.2.1.20). Catalysed by succinate-semialdehyde dehydrogenase / glutarate-semialdehyde dehydrogenase: FOA43_003790, FOA43_000308.
- Acetoacetyl-CoA => Acetyl-CoA. 2 Acetyl-CoA <=> CoA + Acetoacetyl-CoA (R00238, EC 2.3.1.9). Catalysed by acetyl-CoA C-acetyltransferase: FOA43_001856.
- [Dihydrolipoyllysine-residue succinyltransferase] S-glutaryldihydrolipoyllysine => Glutaryl-CoA. Glutaryl-CoA + Enzyme N6-(dihydrolipoyl)lysine <=> CoA + [Dihydrolipoyllysine-residue succinyltransferase] S-glutaryldihydrolipoyllysine (R02571, EC 2.3.1.61). Catalysed by 2-oxoglutarate dehydrogenase E2 component (dihydrolipoamide succinyltransferase): KGD2 (FOA43_004020).
- Enzyme N6-(dihydrolipoyl)lysine => Enzyme N6-(lipoyl)lysine. Enzyme N6-(dihydrolipoyl)lysine + NAD+ <=> Enzyme N6-(lipoyl)lysine + NADH + H+ (R07618, EC 1.8.1.4). Catalysed by dihydrolipoyl dehydrogenase: LPD1 (FOA43_001580).
- L-Lysine => N6-(L-1,3-Dicarboxypropyl)-L-lysine. N6-(L-1,3-Dicarboxypropyl)-L-lysine + NAD+ + H2O <=> L-Lysine + 2-Oxoglutarate + NADH + H+ (R00715, EC 1.5.1.7). Catalysed by saccharopine dehydrogenase (NAD+, L-lysine forming): LYS1 (FOA43_002432).
- N6-(L-1,3-Dicarboxypropyl)-L-lysine <=> L-2-Aminoadipate 6-semialdehyde. N6-(L-1,3-Dicarboxypropyl)-L-lysine + NADP+ + H2O <=> L-Glutamate + L-2-Aminoadipate 6-semialdehyde + NADPH + H+ (R02315, EC 1.5.1.10). Catalysed by saccharopine dehydrogenase (NADP+, L-glutamate forming): LYS9 (FOA43_001036).
- L-Pipecolate => (S)-2,3,4,5-Tetrahydropyridine-2-carboxylate. L-Pipecolate + Oxygen <=> (S)-2,3,4,5-Tetrahydropyridine-2-carboxylate + Hydrogen peroxide (R02204, EC 1.5.3.7). Catalysed by sarcosine oxidase / L-pipecolate oxidase: FOA43_003196, FOA43_003457, FOA43_004090.
- Protein lysine => Protein N6-methyl-L-lysine. Protein lysine + S-Adenosyl-L-methionine <=> Protein N6-methyl-L-lysine + S-Adenosyl-L-homocysteine (R03875, EC 2.1.1.354, 2.1.1.359, 2.1.1.59). Catalysed by [histone H3]-lysine4 N-trimethyltransferase SETD1: FOA43_003623; [cytochrome c]-lysine N-methyltransferase: FOA43_001795; [histone H3]-lysine36 N-trimethyltransferase: FOA43_000082.
- Protein N6-methyl-L-lysine => Protein N6,N6-dimethyl-L-lysine. S-Adenosyl-L-methionine + Protein N6-methyl-L-lysine <=> S-Adenosyl-L-homocysteine + Protein N6,N6-dimethyl-L-lysine (R04866, EC 2.1.1.354, 2.1.1.359, 2.1.1.59). Catalysed by [histone H3]-lysine4 N-trimethyltransferase SETD1: FOA43_003623; [cytochrome c]-lysine N-methyltransferase: FOA43_001795; [histone H3]-lysine36 N-trimethyltransferase: FOA43_000082.
- Protein N6,N6-dimethyl-L-lysine => Protein N6,N6,N6-trimethyl-L-lysine. S-Adenosyl-L-methionine + Protein N6,N6-dimethyl-L-lysine <=> S-Adenosyl-L-homocysteine + Protein N6,N6,N6-trimethyl-L-lysine (R04867, EC 2.1.1.354, 2.1.1.359, 2.1.1.59). Catalysed by [histone H3]-lysine4 N-trimethyltransferase SETD1: FOA43_003623; [cytochrome c]-lysine N-methyltransferase: FOA43_001795; [histone H3]-lysine36 N-trimethyltransferase: FOA43_000082.
- 4-Trimethylammoniobutanal => 4-Trimethylammoniobutanoate. 4-Trimethylammoniobutanal + NAD+ + H2O <=> 4-Trimethylammoniobutanoate + NADH + H+ (R03283, EC 1.2.1.3). Catalysed by aldehyde dehydrogenase (NAD+): ALD4 (FOA43_004368), FOA43_000389, FOA43_001185, FOA43_001480, FOA43_001655, FOA43_001997.
